A KEGG organism pathway
Organism: Delftia tsuruhatensis (Prokaryotes > Bacteria > Betaproteobacteria > Delftia)
Derived from the reference map by orthology, which does not show that the pathway is active here.

[Reaction sequence 1]
1) L-Valine <=> 3-Methyl-2-oxobutanoic acid. L-Valine + 2-Oxoglutarate <=> 3-Methyl-2-oxobutanoic acid + L-Glutamate (R01214, EC 2.6.1.42). Catalysed by branched-chain amino acid aminotransferase: BI380_23475.
2) 3-Methyl-2-oxobutanoic acid => 2-Dehydropantoate. 5,10-Methylenetetrahydrofolate + 3-Methyl-2-oxobutanoic acid + H2O <=> Tetrahydrofolate + 2-Dehydropantoate (R01226, EC 2.1.2.11). Catalysed by 3-methyl-2-oxobutanoate hydroxymethyltransferase: BI380_15545.
3) 2-Dehydropantoate <=> (R)-Pantoate. (R)-Pantoate + NADP+ <=> 2-Dehydropantoate + NADPH + H+ (R02472, EC 1.1.1.169). Catalysed by 2-dehydropantoate 2-reductase: BI380_16640, BI380_30010, BI380_01185, BI380_15685.
4) New starting compound: L-Aspartate => beta-Alanine. L-Aspartate <=> beta-Alanine + CO2 (R00489, EC 4.1.1.11). Catalysed by aspartate 1-decarboxylase: BI380_15480.
5) (R)-Pantoate + beta-Alanine => Pantothenate. ATP + (R)-Pantoate + beta-Alanine <=> AMP + Diphosphate + Pantothenate (R02473, EC 6.3.2.1). Catalysed by pantoate--beta-alanine ligase: BI380_15550.

[Reaction sequence 2]
1) Pantothenate => D-4'-Phosphopantothenate. ATP + Pantothenate <=> ADP + D-4'-Phosphopantothenate (R03018, EC 2.7.1.33). Catalysed by type III pantothenate kinase: BI380_18145.
2) D-4'-Phosphopantothenate => (R)-4'-Phosphopantothenoyl-L-cysteine. CTP + D-4'-Phosphopantothenate + L-Cysteine <=> CMP + Diphosphate + (R)-4'-Phosphopantothenoyl-L-cysteine (R04231, EC 6.3.2.5). Catalysed by phosphopantothenoylcysteine decarboxylase / phosphopantothenate---cysteine ligase: BI380_29750.
3) (R)-4'-Phosphopantothenoyl-L-cysteine => Pantetheine 4'-phosphate. (R)-4'-Phosphopantothenoyl-L-cysteine <=> Pantetheine 4'-phosphate + CO2 (R03269, EC 4.1.1.36). Catalysed by phosphopantothenoylcysteine decarboxylase / phosphopantothenate---cysteine ligase: BI380_29750.
4) Pantetheine 4'-phosphate <=> Dephospho-CoA. ATP + Pantetheine 4'-phosphate <=> Diphosphate + Dephospho-CoA (R03035, EC 2.7.7.3). Catalysed by pantetheine-phosphate adenylyltransferase: BI380_15640.
5) Dephospho-CoA => CoA. ATP + Dephospho-CoA <=> ADP + CoA (R00130, EC 2.7.1.24). Catalysed by dephospho-CoA kinase: BI380_27665.

[Reaction sequence 3]
1) Uracil <=> 5,6-Dihydrouracil. 5,6-Dihydrouracil + NAD+ <=> Uracil + NADH + H+ (R00977, EC 1.3.1.1). Catalysed by dihydropyrimidine dehydrogenase (NAD+) subunit PreT: BI380_09340; dihydropyrimidine dehydrogenase (NAD+) subunit PreA: BI380_09335.
2) 5,6-Dihydrouracil => 3-Ureidopropionate. 5,6-Dihydrouracil + H2O <=> 3-Ureidopropionate (R02269, EC 3.5.2.2). Catalysed by dihydropyrimidinase: BI380_09325.
3) 3-Ureidopropionate => beta-Alanine. 3-Ureidopropionate + H2O <=> beta-Alanine + CO2 + Ammonia (R00905, EC 3.5.1.6). Catalysed by beta-ureidopropionase / N-carbamoyl-L-amino-acid hydrolase: BI380_07590, BI380_21645, BI380_09320, BI380_13965.
4) New starting compound: Thymine => (R)-5,6-Dihydrothymine. (R)-5,6-Dihydrothymine + NAD+ <=> Thymine + NADH + H+ (R11026, EC 1.3.1.1). Catalysed by dihydropyrimidine dehydrogenase (NAD+) subunit PreT: BI380_09340; dihydropyrimidine dehydrogenase (NAD+) subunit PreA: BI380_09335.
5) (R)-5,6-Dihydrothymine => (R)-3-Ureidoisobutyrate. (R)-5,6-Dihydrothymine + H2O <=> (R)-3-Ureidoisobutyrate (R03055, EC 3.5.2.2). Catalysed by dihydropyrimidinase: BI380_09325.
6) (R)-3-Ureidoisobutyrate => (R)-3-Amino-2-methylpropanoate. (R)-3-Ureidoisobutyrate + H2O <=> (R)-3-Amino-2-methylpropanoate + CO2 + Ammonia (R04666, EC 3.5.1.6). Catalysed by beta-ureidopropionase / N-carbamoyl-L-amino-acid hydrolase: BI380_07590, BI380_21645, BI380_09320, BI380_13965.

[Further reactions]
3-Aminopropanal => beta-Alanine. 3-Aminopropanal + NAD+ + H2O <=> beta-Alanine + NADH + H+ (R00904, EC 1.2.1.3). Catalysed by aldehyde dehydrogenase (NAD+): BI380_30470, BI380_31260, BI380_23560.
CoA + Apo-[acyl-carrier protein] => Acyl-carrier protein + Adenosine 3',5'-bisphosphate. CoA + Apo-[acyl-carrier protein] <=> Adenosine 3',5'-bisphosphate + Acyl-carrier protein (R01625, EC 2.7.8.7, 2.7.8.-). Catalysed by holo-[acyl-carrier protein] synthase: BI380_28980; 4'-phosphopantetheinyl transferase: BI380_32185, BI380_02005.
Pyruvate => (S)-2-Acetolactate. (S)-2-Acetolactate + CO2 <=> 2 Pyruvate (R00226, EC 2.2.1.6). Catalysed by acetolactate synthase I/II/III large subunit: BI380_12825, BI380_31335, BI380_19595, BI380_19900; acetolactate synthase I/III small subunit: BI380_31340.
(S)-2-Acetolactate => (R)-2,3-Dihydroxy-3-methylbutanoate. (R)-2,3-Dihydroxy-3-methylbutanoate + NADP+ <=> (S)-2-Acetolactate + NADPH + H+ (R04439, EC 1.1.1.86). Catalysed by ketol-acid reductoisomerase: BI380_31345.
(R)-2,3-Dihydroxy-3-methylbutanoate => 3-Methyl-2-oxobutanoic acid. (R)-2,3-Dihydroxy-3-methylbutanoate <=> 3-Methyl-2-oxobutanoic acid + H2O (R04441, EC 4.2.1.9). Catalysed by dihydroxy-acid dehydratase: BI380_08290, BI380_09905, BI380_12020.
Pantetheine => Pantetheine 4'-phosphate. ATP + Pantetheine <=> ADP + Pantetheine 4'-phosphate (R02971, EC 2.7.1.33). Catalysed by type III pantothenate kinase: BI380_18145.
N-((R)-Pantothenoyl)-L-cysteine => (R)-4'-Phosphopantothenoyl-L-cysteine. ATP + N-((R)-Pantothenoyl)-L-cysteine <=> ADP + (R)-4'-Phosphopantothenoyl-L-cysteine (R04391, EC 2.7.1.33). Catalysed by type III pantothenate kinase: BI380_18145.

Name of this pathway: Pantothenate and CoA biosynthesis - Delftia tsuruhatensis
KEGG pathway dts00770
Class: Metabolism > Metabolism of cofactors and vitamins

[Modules complete in this genome]
Valine/isoleucine biosynthesis, pyruvate => valine / 2-oxobutanoate => isoleucine (M00019)
Pyrimidine degradation, uracil => beta-alanine, thymine => 3-aminoisobutanoate (M00046)
Pantothenate biosynthesis, valine/L-aspartate => pantothenate (M00119)
Coenzyme A biosynthesis, pantothenate => CoA (M00120)
